Reevesia pubescens isolate sls-leaf (part 1 of 3)
=================================================

Carbohydrate-active enzymes of this genome, by CAZy family (locus or protein name [GenBank protein]).
Taxonomy ID: 2871442
Lineage: cellular organisms; Eukaryota; Viridiplantae; Streptophyta; Streptophytina; Embryophyta; Tracheophyta; Euphyllophyta; Spermatophyta; Magnoliopsida; Mesangiospermae; eudicotyledons; Gunneridae; Pentapetalae; rosids; malvids; Malvales; Malvaceae; Helicteroideae; Reevesia
Glycoside Hydrolases (GH) in 634 proteins; GlycosylTransferases (GT) in 849 proteins; Polysaccharide Lyases (PL) in 35 proteins; Carbohydrate Esterases (CE) in 93 proteins; Auxiliary Activitys (AA) in 124 proteins; Carbohydrate-Binding Modules (CBM) in 199 proteins

GH1 (30): REPUB_Repub18cG0029300 [XVF34111.1]; REPUB_Repub14bG0143600 [XVF27837.1]; REPUB_Repub08aG0038400 [XVF11562.1]; REPUB_Repub12eG0134400 (fragment) [XVF21971.1]; REPUB_Repub12eG0020800 [XVF20660.1]; REPUB_Repub08aG0038200 [XVF11560.1]; REPUB_Repub16aG0041600 [XVF30259.1]; REPUB_Repub07fG0146600 [XVF10001.1]; REPUB_Repub01dG0023600 [XVE91597.1]; REPUB_Repub13aG0262700 [XVF26002.1]; REPUB_Repub05bG0127600 (fragment) [XVF04936.1]; REPUB_Repub14bG0143700 [XVF27838.1]; REPUB_Repub08aG0038300 (fragment) [XVF11561.1]; REPUB_Repub16aG0039200 [XVF30225.1]; REPUB_Repub11eG0090400 [XVF19214.1]; REPUB_Repub01dG0023500 [XVE91596.1]; REPUB_Repub05bG0057700 [XVF04154.1]; REPUB_Repub08aG0095800 [XVF12217.1]; REPUB_Repub20aG0144300 [XVF38923.1]; REPUB_Repub12eG0134300 [XVF21969.1]; REPUB_Repub13aG0262600 [XVF25999.1]; REPUB_Repub08aG0185200 (fragment) [XVF13170.1]; REPUB_Repub04eG0243400 [XVF03228.1]; REPUB_Repub05bG0127700 [XVF04937.1]; REPUB_Repub13aG0262500 (fragment) [XVF25998.1]; REPUB_Repub05bG0100900 (fragment) [XVF04630.1]; REPUB_Repub04eG0243300 [XVF03227.1]; REPUB_Repub17cG0015400 [XVF31709.1]; REPUB_Repub05bG0045400 [XVF04028.1]; REPUB_Repub08aG0095700 [XVF12215.1]
GH2 (3): REPUB_Repub06bG0018500 [XVF06096.1]; REPUB_Repub16aG0136300 [XVF31328.1]; REPUB_Repub03eG0269200 [XVF00254.1]
GH3 (43): REPUB_Repub11eG0152600 [XVF19918.1]; REPUB_Repub10bG0120600 (fragment) [XVF17417.1]; REPUB_Repub19eG0085200 (fragment) [XVF36749.1]; REPUB_Repub05bG0166600 [XVF05375.1]; REPUB_Repub20aG0135500 [XVF38825.1]; REPUB_Repub02eG0088300 [XVE95337.1]; REPUB_Repub09cG0064900 (fragment) [XVF14493.1]; REPUB_Repub13aG0141600 [XVF24602.1]; REPUB_Repub17cG0120500 [XVF32874.1]; REPUB_Repub13aG0109700 [XVF24229.1]; REPUB_Repub03eG0239400 (fragment) [XVE99876.1]; REPUB_Repub04eG0103500 [XVF01611.1]; REPUB_Repub06bG0064800 [XVF06617.1]; REPUB_Repub09cG0045100 [XVF14279.1]; REPUB_Repub20aG0148000 [XVF38960.1]; REPUB_Repub05bG0166500 [XVF05374.1]; REPUB_Repub12eG0145800 [XVF22111.1]; REPUB_Repub06bG0064500 [XVF06614.1]; REPUB_Repub04eG0084000 (fragment) [XVF01387.1]; REPUB_Repub06bG0065100 (fragment) [XVF06620.1]; REPUB_Repub03eG0238600 (fragment) [XVE99867.1]; REPUB_Repub06bG0064900 (fragment) [XVF06618.1]; REPUB_Repub10bG0120500 (fragment) [XVF17416.1]; REPUB_Repub16aG0087800 [XVF30776.1]; REPUB_Repub03eG0239500 (fragment) [XVE99877.1]; REPUB_Repub05bG0136300 [XVF05031.1]; REPUB_Repub09cG0143300 [XVF15338.1]; REPUB_Repub19eG0085100 [XVF36748.1]; REPUB_Repub06bG0064700 (fragment) [XVF06616.1]; REPUB_Repub11eG0122200 [XVF19564.1]; REPUB_Repub05bG0136400 [XVF05032.1]; REPUB_Repub03eG0239100 [XVE99872.1]; REPUB_Repub19eG0086500 [XVF36764.1]; REPUB_Repub01dG0159700 [XVE93085.1]; REPUB_Repub20aG0079700 [XVF38200.1]; REPUB_Repub03eG0238500 (fragment) [XVE99866.1]; REPUB_Repub06bG0065600 (fragment) [XVF06625.1]; REPUB_Repub03eG0254200 (fragment) [XVF00072.1]; REPUB_Repub20aG0147500 [XVF38955.1]; REPUB_Repub01dG0198200 [XVE93503.1]; REPUB_Repub03eG0238800 [XVE99869.1]; REPUB_Repub18cG0123800 [XVF35188.1]; REPUB_Repub01dG0198100 [XVE93502.1]
GH5 (22): REPUB_Repub10bG0086600 (fragment) [XVF17075.1]; REPUB_Repub11eG0167400 (fragment) [XVF20078.1]; REPUB_Repub17cG0133500 (fragment) [XVF33034.1]; REPUB_Repub09cG0125000 [XVF15150.1]; REPUB_Repub14bG0157600 (fragment) [XVF27995.1]; REPUB_Repub20aG0003500 [XVF37385.1]; REPUB_Repub20aG0078500 (fragment) [XVF38189.1]; REPUB_Repub13aG0282800 (fragment) [XVF26251.1]; REPUB_Repub04eG0138500 [XVF01999.1]; REPUB_Repub13aG0283000 (fragment) [XVF26253.1]; REPUB_Repub19eG0026900 (fragment) [XVF36073.1]; REPUB_Repub10bG0167500 [XVF17933.1]; REPUB_Repub01dG0126600 [XVE92750.1]; REPUB_Repub01dG0084400 (fragment) [XVE92290.1]; REPUB_Repub13aG0275800 [XVF26165.1]; REPUB_Repub17cG0133600 (fragment) [XVF33035.1]; REPUB_Repub04eG0188200 [XVF02596.1]; REPUB_Repub02eG0028900 (fragment) [XVE94671.1]; REPUB_Repub13aG0180500 (fragment) [XVF25050.1]; REPUB_Repub12eG0156000 [XVF22234.1]; REPUB_Repub19eG0085900 [XVF36759.1]; REPUB_Repub15cG0147700 (fragment) [XVF29736.1]
GH9 (31): REPUB_Repub19eG0118200 (fragment) [XVF37120.1]; REPUB_Repub07fG0171100 [XVF10305.1]; REPUB_Repub05bG0023800 [XVF03794.1]; REPUB_Repub09cG0195800 [XVF15894.1]; REPUB_Repub02eG0021100 [XVE94582.1]; REPUB_Repub17cG0118400 [XVF32853.1]; REPUB_Repub08aG0003400 [XVF11175.1]; REPUB_Repub07fG0189700 [XVF10516.1]; REPUB_Repub13aG0027700 [XVF23322.1]; REPUB_Repub13aG0027900 (fragment) [XVF23324.1]; REPUB_Repub04eG0050600 [XVF01006.1]; REPUB_Repub18cG0130000 [XVF35258.1]; REPUB_Repub19eG0136000 (fragment) [XVF37323.1]; REPUB_Repub19eG0018300 [XVF35973.1]; REPUB_Repub03eG0047500 [XVE97770.1]; REPUB_Repub01dG0057900 (fragment) [XVE91983.1]; REPUB_Repub17cG0114700 [XVF32808.1]; REPUB_Repub07fG0004100 (fragment) [XVF08442.1]; REPUB_Repub01dG0058000 (fragment) [XVE91984.1]; REPUB_Repub06bG0141600 [XVF07468.1]; REPUB_Repub08aG0156600 [XVF12863.1]; REPUB_Repub12eG0151100 [XVF22175.1]; REPUB_Repub08aG0003500 (fragment) [XVF11176.1]; REPUB_Repub17cG0023600 [XVF31799.1]; REPUB_Repub02eG0116600 [XVE95648.1]; REPUB_Repub16aG0037600 [XVF30207.1]; REPUB_Repub16aG0003500 [XVF29814.1]; REPUB_Repub04eG0212800 [XVF02878.1]; REPUB_Repub12eG0054500 [XVF21019.1]; REPUB_Repub14bG0016000 [XVF26430.1]; REPUB_Repub13aG0111700 [XVF24253.1]
GH9+CBM49 (4): REPUB_Repub07fG0181800 [XVF10426.1]; REPUB_Repub08aG0167400 [XVF12983.1]; REPUB_Repub04eG0119700 [XVF01790.1]; REPUB_Repub01dG0143900 [XVE92909.1]
GH10 (1): REPUB_Repub01dG0228600 [XVE93831.1]
GH13 (7): REPUB_Repub13aG0043900 (fragment) [XVF23498.1]; REPUB_Repub02eG0049100 [XVE94895.1]; REPUB_Repub02eG0049000 [XVE94893.1]; REPUB_Repub02eG0011600 [XVE94469.1]; REPUB_Repub10bG0058400 [XVF16742.1]; REPUB_Repub04eG0265700 (fragment) [XVF03491.1]; REPUB_Repub19eG0044100 [XVF36275.1]
GH14 (18): REPUB_Repub07fG0227500 [XVF10951.1]; REPUB_Repub17cG0165500 (fragment) [XVF33401.1]; REPUB_Repub15cG0033200 [XVF28483.1]; REPUB_Repub07fG0134800 (fragment) [XVF09876.1]; REPUB_Repub12eG0181400 [XVF22546.1]; REPUB_Repub15cG0027600 [XVF28416.1]; REPUB_Repub03eG0248200 [XVE99992.1]; REPUB_Repub06bG0092300 [XVF06916.1]; REPUB_Repub12eG0181300 (fragment) [XVF22545.1]; REPUB_Repub04eG0121800 [XVF01814.1]; REPUB_Repub17cG0159400 [XVF33333.1]; REPUB_Repub17cG0159300 [XVF33332.1]; REPUB_Repub07fG0176800 [XVF10369.1]; REPUB_Repub03eG0000200 (fragment) [XVE97194.1]; REPUB_Repub08aG0214500 [XVF13514.1]; REPUB_Repub07fG0134900 (fragment) [XVF09877.1]; REPUB_Repub20aG0119100 [XVF38633.1]; REPUB_Repub02eG0242800 [XVE96673.1]
GH16 (45): REPUB_Repub03eG0134800 [XVE98746.1]; REPUB_Repub13aG0221700 (fragment) [XVF25550.1]; REPUB_Repub09cG0146200 [XVF15368.1]; REPUB_Repub03eG0134700 [XVE98745.1]; REPUB_Repub07fG0025400 (fragment) [XVF08693.1]; REPUB_Repub05bG0132000 [XVF04999.1]; REPUB_Repub18cG0096200 [XVF34876.1]; REPUB_Repub01dG0139800 [XVE92862.1]; REPUB_Repub17cG0139500 (fragment) [XVF33104.1]; REPUB_Repub17cG0166600 [XVF33413.1]; REPUB_Repub18cG0042600 (fragment) [XVF34241.1]; REPUB_Repub10bG0000300 (fragment) [XVF16076.1]; REPUB_Repub09cG0066700 [XVF14508.1]; REPUB_Repub14bG0141900 [XVF27820.1]; REPUB_Repub11eG0119400 [XVF19536.1]; REPUB_Repub11eG0186800 [XVF20305.1]; REPUB_Repub03eG0193200 [XVE99381.1]; REPUB_Repub12eG0161800 [XVF22310.1]; REPUB_Repub05bG0198800 [XVF05747.1]; REPUB_Repub17cG0059800 [XVF32181.1]; REPUB_Repub01dG0046100 [XVE91839.1]; REPUB_Repub13aG0261300 (fragment) [XVF25984.1]; REPUB_Repub18cG0043100 [XVF34245.1]; REPUB_Repub04eG0222200 [XVF02991.1]; REPUB_Repub02eG0236500 [XVE96594.1]; REPUB_Repub10bG0072500 [XVF16920.1]; REPUB_Repub09cG0079300 [XVF14645.1]; REPUB_Repub20aG0051200 [XVF37901.1]; REPUB_Repub12eG0187800 [XVF22632.1]; REPUB_Repub04eG0124700 (fragment) [XVF01851.1]; REPUB_Repub14bG0103900 [XVF27403.1]; REPUB_Repub13aG0221800 (fragment) [XVF25551.1]; REPUB_Repub07fG0241300 [XVF11115.1]; REPUB_Repub04eG0019500 [XVF00651.1]; REPUB_Repub18cG0043000 [XVF34244.1]; REPUB_Repub15cG0080600 [XVF28986.1]; REPUB_Repub06bG0174300 [XVF07839.1]; REPUB_Repub04eG0175400 [XVF02437.1]; REPUB_Repub04eG0124800 (fragment) [XVF01852.1]; REPUB_Repub08aG0229300 [XVF13686.1]; REPUB_Repub10bG0123900 [XVF17459.1]; REPUB_Repub18cG0042800 [XVF34242.1]; REPUB_Repub18cG0042900 [XVF34243.1]; REPUB_Repub03eG0134200 [XVE98742.1]; REPUB_Repub15cG0028300 (fragment) [XVF28424.1]
GH17 (29): REPUB_Repub07fG0169700 [XVF10286.1]; REPUB_Repub02eG0172300 [XVE95876.1]; REPUB_Repub06bG0030300 (fragment) [XVF06236.1]; REPUB_Repub08aG0141700 [XVF12699.1]; REPUB_Repub13aG0157700 [XVF24787.1]; REPUB_Repub05bG0112600 (fragment) [XVF04757.1]; REPUB_Repub02eG0093800 [XVE95398.1]; REPUB_Repub19eG0092400 (fragment) [XVF36832.1]; REPUB_Repub03eG0098700 [XVE98349.1]; REPUB_Repub07fG0237300 [XVF11064.1]; REPUB_Repub11eG0134100 [XVF19709.1]; REPUB_Repub04eG0177800 [XVF02466.1]; REPUB_Repub14bG0029700 [XVF26577.1]; REPUB_Repub05bG0148600 [XVF05171.1]; REPUB_Repub08aG0154700 [XVF12839.1]; REPUB_Repub14bG0096700 [XVF27316.1]; REPUB_Repub13aG0214600 [XVF25465.1]; REPUB_Repub05bG0114100 (fragment) [XVF04773.1]; REPUB_Repub15cG0011100 [XVF28224.1]; REPUB_Repub05bG0114200 (fragment) [XVF04774.1]; REPUB_Repub09cG0152900 (fragment) [XVF15434.1]; REPUB_Repub13aG0091200 [XVF24025.1]; REPUB_Repub03eG0222700 (fragment) [XVE99697.1]; REPUB_Repub07fG0169800 [XVF10287.1]; REPUB_Repub05bG0114400 (fragment) [XVF04777.1]; REPUB_Repub18cG0075900 [XVF34634.1]; REPUB_Repub20aG0136600 [XVF38839.1]; REPUB_Repub20aG0080200 [XVF38205.1]; REPUB_Repub03eG0222800 (fragment) [XVE99698.1]
GH17+CBM43 (41): REPUB_Repub18cG0015100 [XVF33946.1]; REPUB_Repub03eG0086900 [XVE98219.1]; REPUB_Repub16aG0153200 (fragment) [XVF31523.1]; REPUB_Repub11eG0191900 [XVF20365.1]; REPUB_Repub05bG0092800 [XVF04543.1]; REPUB_Repub02eG0033600 [XVE94729.1]; REPUB_Repub14bG0033600 [XVF26614.1]; REPUB_Repub01dG0171700 [XVE93221.1]; REPUB_Repub19eG0030900 [XVF36118.1]; REPUB_Repub13aG0078700 [XVF23890.1]; REPUB_Repub16aG0127400 [XVF31229.1]; REPUB_Repub18cG0088200 [XVF34783.1]; REPUB_Repub18cG0127200 [XVF35225.1]; REPUB_Repub09cG0071300 [XVF14553.1]; REPUB_Repub13aG0267200 [XVF26057.1]; REPUB_Repub11eG0080400 [XVF19090.1]; REPUB_Repub03eG0116300 [XVE98560.1]; REPUB_Repub12eG0081000 [XVF21321.1]; REPUB_Repub03eG0073600 [XVE98069.1]; REPUB_Repub04eG0060100 [XVF01112.1]; REPUB_Repub02eG0004500 [XVE94388.1]; REPUB_Repub05bG0023400 [XVF03790.1]; REPUB_Repub05bG0203400 [XVF05795.1]; REPUB_Repub04eG0213400 [XVF02885.1]; REPUB_Repub12eG0013400 [XVF20589.1]; REPUB_Repub12eG0072200 [XVF21224.1]; REPUB_Repub10bG0067100 [XVF16845.1]; REPUB_Repub13aG0112300 [XVF24260.1]; REPUB_Repub09cG0114300 [XVF15029.1]; REPUB_Repub07fG0154500 [XVF10108.1]; REPUB_Repub06bG0030200 [XVF06235.1]; REPUB_Repub01dG0057200 [XVE91976.1]; REPUB_Repub18cG0057200 [XVF34416.1]; REPUB_Repub17cG0054100 [XVF32114.1]; REPUB_Repub14bG0033700 (fragment) [XVF26615.1]; REPUB_Repub03eG0050800 [XVE97808.1]; REPUB_Repub12eG0055900 [XVF21036.1]; REPUB_Repub15cG0081400 [XVF28993.1]; REPUB_Repub18cG0101600 [XVF34940.1]; REPUB_Repub14bG0148200 [XVF27887.1]; REPUB_Repub17cG0010600 [XVF31661.1]
GH18 (35): REPUB_Repub18cG0152600 [XVF35517.1]; REPUB_Repub12eG0174600 (fragment) [XVF22461.1]; REPUB_Repub05bG0022100 [XVF03773.1]; REPUB_Repub07fG0144700 [XVF09980.1]; REPUB_Repub12eG0174500 [XVF22460.1]; REPUB_Repub03eG0012500 [XVE97355.1]; REPUB_Repub07fG0145500 [XVF09988.1]; REPUB_Repub05bG0062600 [XVF04209.1]; REPUB_Repub03eG0025500 [XVE97509.1]; REPUB_Repub08aG0132800 (fragment) [XVF12599.1]; REPUB_Repub10bG0075900 (fragment) [XVF16961.1]; REPUB_Repub11eG0174500 [XVF20162.1]; REPUB_Repub05bG0186600 [XVF05598.1]; REPUB_Repub06bG0074400 [XVF06713.1]; REPUB_Repub05bG0186700 [XVF05599.1]; REPUB_Repub03eG0025400 [XVE97507.1]; REPUB_Repub12eG0174400 (fragment) [XVF22459.1]; REPUB_Repub18cG0152800 [XVF35519.1]; REPUB_Repub07fG0145000 (fragment) [XVF09983.1]; REPUB_Repub03eG0025800 [XVE97513.1]; REPUB_Repub09cG0100300 [XVF14899.1]; REPUB_Repub18cG0152500 (fragment) [XVF35516.1]; REPUB_Repub07fG0144800 [XVF09981.1]; REPUB_Repub05bG0022200 [XVF03774.1]; REPUB_Repub03eG0025700 [XVE97512.1]; REPUB_Repub12eG0174300 (fragment) [XVF22458.1]; REPUB_Repub12eG0009600 [XVF20545.1]; REPUB_Repub06bG0074300 [XVF06712.1]; REPUB_Repub05bG0186800 [XVF05600.1]; REPUB_Repub07fG0145200 [XVF09985.1]; REPUB_Repub17cG0151900 [XVF33241.1]; REPUB_Repub17cG0151200 (fragment) [XVF33235.1]; REPUB_Repub07fG0145300 [XVF09986.1]; REPUB_Repub12eG0009800 [XVF20547.1]; REPUB_Repub08aG0132900 [XVF12600.1]
GH19 (8): REPUB_Repub01dG0239800 (fragment) [XVE93966.1]; REPUB_Repub14bG0006700 [XVF26327.1]; REPUB_Repub17cG0131000 [XVF33004.1]; REPUB_Repub20aG0135700 [XVF38827.1]; REPUB_Repub15cG0011900 [XVF28234.1]; REPUB_Repub01dG0240100 (fragment) [XVE93969.1]; REPUB_Repub14bG0006400 [XVF26324.1]; REPUB_Repub12eG0153700 [XVF22206.1]
GH20 (5): REPUB_Repub03eG0200900 (fragment) [XVE99468.1]; REPUB_Repub10bG0112300 (fragment) [XVF17340.1]; REPUB_Repub13aG0070000 [XVF23796.1]; REPUB_Repub16aG0038000 [XVF30211.1]; REPUB_Repub06bG0060600 [XVF06569.1]
GH27 (11): REPUB_Repub13aG0156300 [XVF24772.1]; REPUB_Repub14bG0129900 [XVF27683.1]; REPUB_Repub04eG0110600 [XVF01694.1]; REPUB_Repub03eG0279800 [XVF00371.1]; REPUB_Repub04eG0186600 [XVF02576.1]; REPUB_Repub13aG0249600 [XVF25851.1]; REPUB_Repub01dG0152000 [XVE92997.1]; REPUB_Repub17cG0088100 [XVF32500.1]; REPUB_Repub13aG0117700 [XVF24321.1]; REPUB_Repub04eG0110700 [XVF01695.1]; REPUB_Repub04eG0111500 [XVF01706.1]
GH28 (70): REPUB_Repub12eG0150700 [XVF22171.1]; REPUB_Repub11eG0058100 (fragment) [XVF18847.1]; REPUB_Repub17cG0130700 [XVF33001.1]; REPUB_Repub08aG0056200 [XVF11763.1]; REPUB_Repub13aG0159400 [XVF24805.1]; REPUB_Repub12eG0027200 (fragment) [XVF20717.1]; REPUB_Repub20aG0062500 [XVF38029.1]; REPUB_Repub04eG0106700 [XVF01651.1]; REPUB_Repub12eG0027500 [XVF20720.1]; REPUB_Repub12eG0060800 (fragment) [XVF21090.1]; REPUB_Repub03eG0056000 [XVE97871.1]; REPUB_Repub18cG0078800 [XVF34670.1]; REPUB_Repub20aG0130000 [XVF38763.1]; REPUB_Repub12eG0027100 (fragment) [XVF20716.1]; REPUB_Repub15cG0004500 [XVF28154.1]; REPUB_Repub12eG0028400 (fragment) [XVF20734.1]; REPUB_Repub20aG0145900 [XVF38940.1]; REPUB_Repub12eG0028800 [XVF20738.1]; REPUB_Repub12eG0153300 [XVF22201.1]; REPUB_Repub08aG0176500 [XVF13074.1]; REPUB_Repub09cG0026500 [XVF14083.1]; REPUB_Repub07fG0191700 [XVF10545.1]; REPUB_Repub15cG0094600 (fragment) [XVF29146.1]; REPUB_Repub01dG0094000 [XVE92399.1]; REPUB_Repub06bG0221700 [XVF08382.1]; REPUB_Repub09cG0092600 [XVF14798.1]; REPUB_Repub02eG0289000 [XVE97180.1]; REPUB_Repub15cG0015200 [XVF28268.1]; REPUB_Repub12eG0028500 (fragment) [XVF20735.1]; REPUB_Repub06bG0002300 [XVF05906.1]; REPUB_Repub01dG0093900 (fragment) [XVE92398.1]; REPUB_Repub07fG0182400 [XVF10432.1]; REPUB_Repub13aG0136600 [XVF24536.1]; REPUB_Repub08aG0168000 [XVF12991.1]; REPUB_Repub12eG0177900 [XVF22501.1]; REPUB_Repub02eG0181100 [XVE95966.1]; REPUB_Repub01dG0093800 (fragment) [XVE92397.1]; REPUB_Repub13aG0160400 [XVF24816.1]; REPUB_Repub12eG0027400 (fragment) [XVF20719.1]; REPUB_Repub17cG0185900 [XVF33648.1]; REPUB_Repub04eG0178700 [XVF02477.1]; REPUB_Repub06bG0221800 [XVF08383.1]; REPUB_Repub12eG0060600 [XVF21088.1]; REPUB_Repub03eG0019200 (fragment) [XVE97434.1]; REPUB_Repub08aG0055700 [XVF11759.1]; REPUB_Repub18cG0121200 [XVF35162.1]; REPUB_Repub12eG0027300 (fragment) [XVF20718.1]; REPUB_Repub05bG0086100 [XVF04475.1]; REPUB_Repub12eG0214800 [XVF22946.1]; REPUB_Repub17cG0127300 (fragment) [XVF32953.1]; REPUB_Repub15cG0016300 [XVF28281.1]; REPUB_Repub12eG0028600 (fragment) [XVF20736.1]; REPUB_Repub10bG0078000 [XVF16986.1]; REPUB_Repub16aG0151900 [XVF31507.1]; REPUB_Repub12eG0060500 [XVF21087.1]; REPUB_Repub06bG0121800 [XVF07241.1]; REPUB_Repub12eG0205600 (fragment) [XVF22839.1]; REPUB_Repub12eG0028200 (fragment) [XVF20732.1]; REPUB_Repub12eG0138900 (fragment) [XVF22026.1]; REPUB_Repub12eG0028700 (fragment) [XVF20737.1]; REPUB_Repub20aG0131400 [XVF38780.1]; REPUB_Repub03eG0194300 (fragment) [XVE99392.1]; REPUB_Repub17cG0193600 [XVF33730.1]; REPUB_Repub12eG0060700 (fragment) [XVF21089.1]; REPUB_Repub01dG0092100 [XVE92376.1]; REPUB_Repub07fG0140600 [XVF09941.1]; REPUB_Repub20aG0130300 (fragment) [XVF38766.1]; REPUB_Repub12eG0205400 (fragment) [XVF22837.1]; REPUB_Repub02eG0186600 [XVE96034.1]; REPUB_Repub12eG0028100 (fragment) [XVF20731.1]
GH28+GH28 (1): REPUB_Repub13aG0159300 (fragment) [XVF24804.1]
GH29 (2): REPUB_Repub08aG0113800 [XVF12391.1]; REPUB_Repub05bG0198400 [XVF05742.1]
GH31 (11): REPUB_Repub04eG0258600 [XVF03406.1]; REPUB_Repub01dG0008100 [XVE91421.1]; REPUB_Repub03eG0175400 [XVE99184.1]; REPUB_Repub04eG0258700 [XVF03407.1]; REPUB_Repub11eG0007700 (fragment) [XVF18281.1]; REPUB_Repub09cG0091600 [XVF14786.1]; REPUB_Repub13aG0008100 [XVF23091.1]; REPUB_Repub14bG0026200 (fragment) [XVF26540.1]; REPUB_Repub02eG0126800 [XVE95754.1]; REPUB_Repub14bG0020300 [XVF26483.1]; REPUB_Repub13aG0007900 [XVF23089.1]
GH32 (16): REPUB_Repub02eG0218100 (fragment) [XVE96397.1]; REPUB_Repub06bG0086400 [XVF06847.1]; REPUB_Repub06bG0156600 (fragment) [XVF07637.1]; REPUB_Repub14bG0065000 [XVF26956.1]; REPUB_Repub08aG0199000 (fragment) [XVF13325.1]; REPUB_Repub06bG0156500 [XVF07636.1]; REPUB_Repub13aG0187600 [XVF25136.1]; REPUB_Repub07fG0004700 [XVF08448.1]; REPUB_Repub18cG0136000 [XVF35327.1]; REPUB_Repub18cG0135900 [XVF35326.1]; REPUB_Repub11eG0189400 (fragment) [XVF20336.1]; REPUB_Repub08aG0004200 (fragment) [XVF11183.1]; REPUB_Repub02eG0218400 (fragment) [XVE96400.1]; REPUB_Repub02eG0218300 (fragment) [XVE96399.1]; REPUB_Repub03eG0040500 [XVE97688.1]; REPUB_Repub07fG0213600 [XVF10790.1]
GH33 (3): REPUB_Repub03eG0130100 (fragment) [XVE98697.1]; REPUB_Repub18cG0046200 [XVF34285.1]; REPUB_Repub18cG0046400 [XVF34287.1]
GH35 (30): REPUB_Repub14bG0065500 [XVF26962.1]; REPUB_Repub03eG0243800 (fragment) [XVE99945.1]; REPUB_Repub18cG0121800 [XVF35169.1]; REPUB_Repub18cG0108700 [XVF35016.1]; REPUB_Repub19eG0024100 [XVF36039.1]; REPUB_Repub03eG0066600 [XVE97989.1]; REPUB_Repub20aG0056100 (fragment) [XVF37956.1]; REPUB_Repub02eG0025900 [XVE94635.1]; REPUB_Repub18cG0121900 [XVF35170.1]; REPUB_Repub19eG0103500 [XVF36958.1]; REPUB_Repub16aG0030700 (fragment) [XVF30131.1]; REPUB_Repub05bG0126900 [XVF04925.1]; REPUB_Repub03eG0055500 [XVE97865.1]; REPUB_Repub02eG0104900 [XVE95524.1]; REPUB_Repub04eG0054500 (fragment) [XVF01053.1]; REPUB_Repub09cG0190900 [XVF15839.1]; REPUB_Repub02eG0104800 (fragment) [XVE95523.1]; REPUB_Repub13aG0186900 [XVF25125.1]; REPUB_Repub01dG0216500 (fragment) [XVE93697.1]; REPUB_Repub09cG0122300 (fragment) [XVF15124.1]; REPUB_Repub03eG0055600 [XVE97866.1]; REPUB_Repub04eG0039700 [XVF00877.1]; REPUB_Repub09cG0090100 [XVF14768.1]; REPUB_Repub14bG0064500 [XVF26951.1]; REPUB_Repub07fG0199600 (fragment) [XVF10635.1]; REPUB_Repub15cG0088300 [XVF29072.1]; REPUB_Repub01dG0230300 [XVE93849.1]; REPUB_Repub13aG0252300 [XVF25883.1]; REPUB_Repub18cG0108900 [XVF35018.1]; REPUB_Repub11eG0113300 [XVF19468.1]
GH35+CE20 (1): REPUB_Repub10bG0170700 [XVF17966.1]
GH36 (14): REPUB_Repub07fG0035000 [XVF08804.1]; REPUB_Repub08aG0045300 [XVF11646.1]; REPUB_Repub05bG0004100 [XVF03559.1]; REPUB_Repub10bG0022900 [XVF16338.1]; REPUB_Repub06bG0121900 [XVF07242.1]; REPUB_Repub12eG0141700 [XVF22058.1]; REPUB_Repub07fG0083400 [XVF09331.1]; REPUB_Repub10bG0025100 [XVF16365.1]; REPUB_Repub02eG0181300 [XVE95968.1]; REPUB_Repub09cG0024400 [XVF14062.1]; REPUB_Repub13aG0282900 [XVF26252.1]; REPUB_Repub17cG0124000 [XVF32915.1]; REPUB_Repub18cG0072600 [XVF34600.1]; REPUB_Repub05bG0004000 [XVF03558.1]
GH37 (5): REPUB_Repub07fG0175300 (fragment) [XVF10351.1]; REPUB_Repub07fG0089300 (fragment) [XVF09401.1]; REPUB_Repub07fG0175400 (fragment) [XVF10352.1]; REPUB_Repub07fG0175900 (fragment) [XVF10357.1]; REPUB_Repub08aG0161400 [XVF12917.1]
GH38 (9): REPUB_Repub06bG0170700 (fragment) [XVF07798.1]; REPUB_Repub19eG0120600 (fragment) [XVF37147.1]; REPUB_Repub07fG0017200 [XVF08603.1]; REPUB_Repub10bG0002600 [XVF16105.1]; REPUB_Repub09cG0002300 [XVF13832.1]; REPUB_Repub09cG0034300 [XVF14171.1]; REPUB_Repub10bG0002500 [XVF16104.1]; REPUB_Repub10bG0036100 [XVF16495.1]; REPUB_Repub09cG0198800 [XVF15936.1]
GH43 (2): REPUB_Repub09cG0151600 [XVF15420.1]; REPUB_Repub10bG0130000 [XVF17521.1]
GH47 (8): REPUB_Repub11eG0076400 (fragment) [XVF19043.1]; REPUB_Repub14bG0013900 [XVF26408.1]; REPUB_Repub08aG0089100 [XVF12147.1]; REPUB_Repub11eG0048300 (fragment) [XVF18731.1]; REPUB_Repub14bG0098400 [XVF27334.1]; REPUB_Repub13aG0215700 [XVF25477.1]; REPUB_Repub20aG0092900 [XVF38338.1]; REPUB_Repub13aG0017500 [XVF23212.1]
GH51 (1): REPUB_Repub06bG0103600 [XVF07049.1]
GH63 (2): REPUB_Repub04eG0198300 [XVF02717.1]; REPUB_Repub01dG0072700 [XVE92154.1]
GH77 (2): REPUB_Repub10bG0093600 [XVF17139.1]; REPUB_Repub09cG0118100 [XVF15076.1]
GH79 (8): REPUB_Repub08aG0062300 [XVF11845.1]; REPUB_Repub13aG0043200 [XVF23491.1]; REPUB_Repub13aG0185500 (fragment) [XVF25107.1]; REPUB_Repub18cG0068800 [XVF34551.1]; REPUB_Repub01dG0022300 [XVE91584.1]; REPUB_Repub07fG0050500 [XVF08972.1]; REPUB_Repub13aG0044400 [XVF23507.1]; REPUB_Repub18cG0162400 [XVF35627.1]
GH81 (1): REPUB_Repub12eG0006800 (fragment) [XVF20512.1]
GH85 (2): REPUB_Repub13aG0105100 [XVF24179.1]; REPUB_Repub13aG0105400 [XVF24182.1]
GH89 (2): REPUB_Repub17cG0190900 [XVF33701.1]; REPUB_Repub07fG0073100 (fragment) [XVF09218.1]
GH95 (2): REPUB_Repub01dG0194300 [XVE93456.1]; REPUB_Repub01dG0194200 [XVE93455.1]
GH100 (13): REPUB_Repub19eG0128000 [XVF37222.1]; REPUB_Repub04eG0045800 [XVF00943.1]; REPUB_Repub16aG0150600 [XVF31493.1]; REPUB_Repub17cG0142600 [XVF33139.1]; REPUB_Repub13aG0033600 [XVF23381.1]; REPUB_Repub06bG0003600 [XVF05923.1]; REPUB_Repub01dG0224200 [XVE93780.1]; REPUB_Repub11eG0138100 [XVF19754.1]; REPUB_Repub20aG0144500 [XVF38925.1]; REPUB_Repub15cG0005700 [XVF28169.1]; REPUB_Repub16aG0022100 [XVF30030.1]; REPUB_Repub02eG0019500 [XVE94560.1]; REPUB_Repub12eG0165300 [XVF22353.1]
GH116 (5): REPUB_Repub20aG0063300 (fragment) [XVF38038.1]; REPUB_Repub16aG0035200 (fragment) [XVF30182.1]; REPUB_Repub15cG0095800 [XVF29159.1]; REPUB_Repub04eG0009400 (fragment) [XVF00537.1]; REPUB_Repub01dG0262700 [XVE94215.1]
GH123 (2): REPUB_Repub02eG0035400 [XVE94743.1]; REPUB_Repub19eG0032300 [XVF36134.1]
GH146 (3): REPUB_Repub10bG0066600 [XVF16840.1]; REPUB_Repub11eG0092700 [XVF19237.1]; REPUB_Repub05bG0105000 [XVF04672.1]
GH152 (45): REPUB_Repub02eG0264400 [XVE96909.1]; REPUB_Repub08aG0185100 [XVF13169.1]; REPUB_Repub10bG0038400 [XVF16521.1]; REPUB_Repub04eG0041700 [XVF00900.1]; REPUB_Repub08aG0185500 [XVF13173.1]; REPUB_Repub02eG0234000 [XVE96569.1]; REPUB_Repub01dG0228400 [XVE93829.1]; REPUB_Repub08aG0185700 (fragment) [XVF13175.1]; REPUB_Repub06bG0172200 [XVF07812.1]; REPUB_Repub02eG0234100 [XVE96570.1]; REPUB_Repub20aG0057300 [XVF37972.1]; REPUB_Repub08aG0185600 [XVF13174.1]; REPUB_Repub08aG0185300 (fragment) [XVF13171.1]; REPUB_Repub19eG0015900 (fragment) [XVF35949.1]; REPUB_Repub04eG0025900 [XVF00721.1]; REPUB_Repub09cG0198000 [XVF15919.1]; REPUB_Repub09cG0036400 [XVF14195.1]; REPUB_Repub04eG0041600 [XVF00899.1]; REPUB_Repub09cG0198100 [XVF15920.1]; REPUB_Repub15cG0090800 (fragment) [XVF29099.1]; REPUB_Repub11eG0167800 [XVF20083.1]; REPUB_Repub06bG0199000 [XVF08127.1]; REPUB_Repub02eG0234400 (fragment) [XVE96573.1]; REPUB_Repub08aG0185400 (fragment) [XVF13172.1]; REPUB_Repub01dG0246300 [XVE94044.1]; REPUB_Repub02eG0096700 [XVE95433.1]; REPUB_Repub02eG0234300 [XVE96572.1]; REPUB_Repub05bG0180200 [XVF05532.1]; REPUB_Repub13aG0083100 [XVF23937.1]; REPUB_Repub03eG0214000 [XVE99597.1]; REPUB_Repub19eG0034200 [XVF36160.1]; REPUB_Repub02eG0037300 [XVE94766.1]; REPUB_Repub06bG0171500 [XVF07805.1]; REPUB_Repub10bG0177000 [XVF18038.1]; REPUB_Repub19eG0094700 [XVF36859.1]; REPUB_Repub02eG0233900 (fragment) [XVE96568.1]; REPUB_Repub01dG0228500 [XVE93830.1]; REPUB_Repub02eG0018100 [XVE94548.1]; REPUB_Repub07fG0200500 [XVF10648.1]; REPUB_Repub02eG0017900 [XVE94547.1]; REPUB_Repub06bG0172300 [XVF07813.1]; REPUB_Repub19eG0016000 [XVF35950.1]; REPUB_Repub06bG0171900 [XVF07809.1]; REPUB_Repub07fG0096300 [XVF09474.1]; REPUB_Repub10bG0176900 [XVF18037.1]
GH188 (2): REPUB_Repub08aG0205300 [XVF13408.1]; REPUB_Repub07fG0219600 [XVF10862.1]
GHnc (5): REPUB_Repub16aG0087900 (fragment) [XVF30777.1]; REPUB_Repub11eG0152700 (fragment) [XVF19919.1]; REPUB_Repub03eG0254300 (fragment) [XVF00073.1]; REPUB_Repub12eG0169100 [XVF22400.1]; REPUB_Repub03eG0157300 [XVE98989.1]
GHnc+CBM43 (1): REPUB_Repub10bG0131800 (fragment) [XVF17538.1]